Carbohydrate-active enzymes of one genome, by CAZy family (locus or protein name [GenBank protein]).
Glycoside Hydrolases (GH) in 34 proteins; GlycosylTransferases (GT) in 65 proteins; Carbohydrate Esterases (CE) in 4 proteins; Auxiliary Activitys (AA) in 3 proteins; Carbohydrate-Binding Modules (CBM) in 9 proteins

GH2 (1): WS86_15935 [AOJ81954.1]
GH3 (5): WS86_09430 [AOJ80810.1]; WS86_06265 [AOJ80267.1]; WS86_30315 [AOJ84790.1]; WS86_09420 [AOJ80808.1]; WS86_11050 [AOJ82622.1]
GH8 (1): WS86_05405 [AOJ82513.1]
GH15 (1): WS86_13210 [AOJ81470.1]
GH15+CBM20 (1): WS86_29840 [AOJ84710.1]
GH18+CBM5+CBM5 (1): WS86_09670 [AOJ80854.1]
GH20 (1): WS86_16365 [AOJ82032.1]
GH23 (3): WS86_05125 [AOJ80068.1]; WS86_17895 [AOJ82296.1]; WS86_27785 [AOJ85113.1]
GH23+CBM50+CBM50 (1): WS86_11955 [AOJ82637.1]
GH24 (3): WS86_11400 [AOJ81158.1]; WS86_09005 [AOJ80739.1]; WS86_13505 [AOJ81522.1]
GH37 (1): WS86_21970 [AOJ83349.1]
GH39 (2): WS86_10760 [AOJ81043.1]; WS86_29095 [AOJ85141.1]
GH73 (1): WS86_17740 (FlgJ) [AOJ82268.1]
GH87 (1): WS86_12650 [AOJ81369.1]
GH92 (1): WS86_29775 [AOJ84698.1]
GH102 (1): WS86_02970 [AOJ79690.1]
GH103 (1): WS86_05815 [AOJ80185.1]
GH104 (2): WS86_24480 [AOJ85047.1]; WS86_11620 [AOJ81192.1]
GH176 (1): WS86_21835 [AOJ83324.1]
GH195 (1): WS86_25510 (fragment) [AOJ83961.1]
GHnc (4): WS86_00785 [AOJ79312.1]; WS86_00075 [AOJ79179.1]; WS86_01610 [AOJ79453.1]; WS86_08340 [AOJ80619.1]
GT1 (2): WS86_21380 [AOJ83246.1]; WS86_26005 [AOJ84046.1]
GT2 (13): WS86_08535 [AOJ80656.1]; WS86_19520 [AOJ82924.1]; WS86_04925 [AOJ80036.1]; WS86_28260 [AOJ84438.1]; WS86_04850 (fragment) [AOJ82499.1]; WS86_21390 [AOJ83248.1]; WS86_05425 [AOJ80120.1]; WS86_13125 [AOJ81454.1]; WS86_19310 [AOJ82885.1]; WS86_04890 [AOJ82500.1]; WS86_25995 [AOJ84044.1]; WS86_17145 [AOJ82166.1]; WS86_29270 [AOJ85144.1]
GT2+GTnc (1): WS86_04865 [AOJ80026.1]
GT4 (17): WS86_04920 [AOJ80035.1]; WS86_13135 [AOJ81456.1]; WS86_04360 [AOJ79933.1]; WS86_15970 [AOJ81961.1]; WS86_01425 [AOJ79420.1]; WS86_28240 [AOJ84435.1]; WS86_04220 [AOJ79909.1]; WS86_13150 [AOJ81459.1]; WS86_22775 [AOJ83492.1]; WS86_06445 [AOJ80296.1]; WS86_04195 [AOJ79905.1]; WS86_15955 [AOJ81958.1]; WS86_08385 [AOJ80627.1]; WS86_28245 [AOJ84436.1]; WS86_12865 [AOJ81407.1]; WS86_04215 [AOJ82489.1]; WS86_15890 [AOJ81945.1]
GT4+GT2+GT4 (1): WS86_04295 [AOJ79924.1]
GT4+GT4 (1): WS86_27320 [AOJ84270.1]
GT9 (6): WS86_15020 [AOJ81791.1]; WS86_05330 [AOJ80107.1]; WS86_13145 [AOJ81458.1]; WS86_04940 [AOJ80037.1]; WS86_04880 (fragment) [AOJ80029.1]; WS86_13130 [AOJ81455.1]
GT19 (1): WS86_07765 [AOJ80524.1]
GT20 (2): WS86_06430 [AOJ80293.1]; WS86_13800 [AOJ81575.1]
GT21 (2): WS86_17655 [AOJ82252.1]; WS86_06495 [AOJ80305.1]
GT28 (1): WS86_03095 [AOJ79708.1]
GT30 (1): WS86_04950 [AOJ80039.1]
GT41 (1): WS86_01375 [AOJ79410.1]
GT51 (5): WS86_03355 [AOJ79756.1]; WS86_08015 [AOJ80566.1]; WS86_19985 [AOJ83004.1]; WS86_18930 [AOJ82818.1]; WS86_02290 [AOJ79569.1]
GT60 (1): WS86_30085 (fragment) [AOJ84752.1]
GT83 (1): WS86_08550 [AOJ80659.1]
GT104 (1): WS86_06280 [AOJ80270.1]
GT107+GT107 (1): WS86_04190 (fragment) [AOJ79904.1]
GT119 (2): WS86_03090 [AOJ79707.1]; WS86_18345 [AOJ82381.1]
GT121 (1): WS86_13140 [AOJ81457.1]
GTnc (2): WS86_04355 [AOJ79932.1]; WS86_28255 [AOJ84437.1]
CE4 (1): WS86_07930 [AOJ80551.1]
CE9 (1): WS86_16385 [AOJ82036.1]
CE11 (2): WS86_04260 [AOJ79917.1]; WS86_03130 [AOJ79715.1]
AA10 (2): WS86_01310 [AOJ79401.1]; WS86_21140 [AOJ84972.1]
CBM13+CBM13+AA5 (1): WS86_27050 [AOJ84223.1]
CBM50 (5): WS86_08415 [AOJ80633.1]; WS86_11785 [AOJ81223.1]; WS86_08695 [AOJ80681.1]; WS86_27635 [AOJ84327.1]; WS86_23465 [AOJ83609.1]

Name of this entry: Burkholderia sp. MSMB0852.